# adgra2
Organism: Danio rerio
Protein name: Adhesion G protein-coupled receptor A2

Ligands in cell-cell communication lists:
sdc2: listed by ConnectomeDB2025; inferred from the human pair; PMID 30477585
wnt7aa: listed by ConnectomeDB2025; inferred from the human pair; PMID 28289266, 30304675
wnt7ba: listed by ConnectomeDB2025; inferred from the human pair; PMID 28289266, 30304675